pyrimidine ribonucleosides salvage I

Organism: Arabidopsis thaliana Ler
Source: LerCyc enzyme list, placed on PMN pathways by enzyme name (computationally predicted pathway/genome database)

Steps:
1. H+ + H2O + cytidine => uridine + ammonium (EC 3.5.4.5; CYTIDEAM2-RXN)
   enzyme: cytidine deaminase, encoded by GENE-AXX17_AT4G33980, GENE-AXX17_AT4G33970, GENE-AXX17_AT4G34010, GENE-AXX17_AT4G34020, GENE-AXX17_AT4G34000, GENE-AXX17_AT4G33940, GENE-AXX17_AT4G33990, GENE-AXX17_AT4G33950, GENE-AXX17_AT2G14910
2. uridine + ATP => H+ + UMP + ADP (EC 2.7.1.48; URIDINEKIN-RXN)
   enzyme: uridine kinase, encoded by GENE-AXX17_AT1G26530, GENE-AXX17_AT1G02240, GENE-AXX17_AT1G68330, GENE-AXX17_AT1G68280, GENE-AXX17_AT2G00440, GENE-AXX17_AT4G30590, GENE-AXX17_AT3G29630, GENE-AXX17_AT3G29950, GENE-AXX17_AT5G38600, GENE-AXX17_AT1G50440
3. cytidine + ATP => CMP + ADP + H+ (EC 2.7.1.48, 2.7.1.213; CYTIKIN-RXN)
   no enzyme is linked to this step in the database

Genes (19): GENE-AXX17_AT4G33980, GENE-AXX17_AT4G33970, GENE-AXX17_AT4G34010, GENE-AXX17_AT4G34020, GENE-AXX17_AT4G34000, GENE-AXX17_AT4G33940, GENE-AXX17_AT4G33990, GENE-AXX17_AT4G33950, GENE-AXX17_AT2G14910, GENE-AXX17_AT1G26530, GENE-AXX17_AT1G02240, GENE-AXX17_AT1G68330, GENE-AXX17_AT1G68280, GENE-AXX17_AT2G00440, GENE-AXX17_AT4G30590, GENE-AXX17_AT3G29630, GENE-AXX17_AT3G29950, GENE-AXX17_AT5G38600, GENE-AXX17_AT1G50440

Identifier: PWY-7193
Pathway class: Pyrimidine Nucleotide Salvage
Part of: superpathway of pyrimidine ribonucleosides salvage
Linked pathways: CMP -> CMP phosphorylation; UMP -> UTP and CTP de novo biosynthesis
Evidence in the reference record: experimental

Summary (from the reference record of this pathway):
General Background The essential ribonucleoside triphosphates (UTP and CTP) can be synthesized either de novo (see superpathway of pyrimidine ribonucleotides de novo biosynthesis) or by utilizing free pyrimidine bases (uracil and cytosine) or their nucleosides (uridine and cytidine) by importing them from the environment. Both free bases and nucleosides can be imported into the cell by specialized transporters [PMID 8982282, 22616996, 22857534]. On the other hand, nucleotides (which are phosphorylated) can not be imported due to their negative charge, and thus can not be salvaged from the environment. Salvage is very important for many types of organisms and cells. Studies with the plant Arabidopsis thaliana showed that uracil salvage is necessary for early development [PMID 19563437] and that uridine salvage plays a crucial role in photoassimilate allocation and partioning [PMID 21828290]. The inability to salvage uracil caused a light-dependent dramatic pale-green to albino phenotype, dwarfism and the inability to produce viable progeny in loss-of-function mutants [PMID 19563437]. In mammals it is generally accepted that only the liver and kidney maintain de novo pyrimidine and purine synthesis, and supply other tissues and organs, including the brain, with pyrimidine nucleosides (mainly uridine) and purine nucleosides and bases for nucleotide synthesis [PMID 11782482, 15772079, 16769123]. Any of the pyrimidine bases and pyrimidine nucleosides can in theory serve as a total source of pyrimidine for ribonucleoside triphosphates biosynthesis (and subsequently for deoxyribonucleoside triphosphates synthesis). It is well documented that yeast prefer to salvage nucleobases, while animals prefer the salvage of nucleosides. About This Pathway The key enzyme in this salvage pathway is uridine-cytidine kinase (also known as uridine kinase, EC 2.7.1.48). This enzyme catalyzes the phosphorylation of the nucleosides uridine and cytidine to their monophosphate forms. The enzyme is found in archaea, bacteria, fungi, plants and animals, although some differences exists among the enzymes. For example, the enzyme from Escherichia coli prefers GTP as the phosphate donor [PMID 211379], while the mammalian enzyme prefers ATP. The enzymes from Arabidopsis thaliana are dual-domain proteins, with the second domain resembling EC 2.4.2.9, uracil phosphoribosyltransferase, although they were shown to lack such activity [PMID 19563437]. Another enzyme that participates in the salvage of nucleosides is cytidine deaminase (EC 3.5.4.5). It has been shown in Escherichia coli that exogenously supplied cytidine is not directly converted to CMP. Instead, a very active cytidine deaminase converts it rapidly to uridine, which is phosphorylated to UMP, and eventually converted to UTP and CTP. However, exogenously supplied cytidine will be phosphorylated to CMP if cytidine deaminase is blocked by mutation. This pathway was shown to be the exclusive pyrimidine ribonucleoside salvage pathway operating in potato tubers [PMID 12244448].
